MapMan bin: 5 > 1 > 6 > 1 > 5
Species: Solanum tuberosum
Database: MapMan bin assignment (Mercator4 v7, UniTato)
Identifier: 5.1.6.1.5
Parent bin: Lipid metabolism > fatty acid metabolism > endoplasmic reticulum-localized fatty acid elongase (FAE) system > fatty acid elongation complex

Genes assigned to this bin (1):
- Soltu.DM.05G025000
